Clusters of the STRING functional association network
Organism: Serratia oryzae

Mixed, incl. Peptide/nickel binding protein, MppA-type, and ABC transporter type 1, GsiC-like, N-terminal domain: BMI79_01160 (Oligopeptide ABC transporter substrate-binding protein OppA); BMI79_02345 (Oligopeptide ABC transporter ATP-binding protein OppF); BMI79_02350 (Oligopeptide ABC transporter ATP-binding protein OppD); BMI79_02355 (Peptide ABC transporter permease); oppB (Oligopeptide transporter permease); BMI79_02365 (Oligopeptide ABC transporter substrate-binding protein OppA); BMI79_02370 (Oligopeptide ABC transporter substrate-binding protein OppA); BMI79_05625 (Glutathione ABC transporter ATP-binding protein GsiA); BMI79_05630 (Glutathione ABC transporter substrate-binding protein GsiB); BMI79_05670 (Glutathione ABC transporter permease GsiC); BMI79_05675 (Glutathione ABC transporter permease GsiD); BMI79_14625 (ABC transporter substrate-binding protein); BMI79_14630 (Peptide ABC transporter permease); BMI79_14635 (Peptide ABC transporter permease); BMI79_14640 (Peptide ABC transporter ATP-binding protein); BMI79_14645 (Peptide ABC transporter ATP-binding protein)
Mixed, incl. ABC transporter type 1, GsiC-like, N-terminal domain, and Mtb iron assimilation by chelation: BMI79_14625 (ABC transporter substrate-binding protein); BMI79_14630 (Peptide ABC transporter permease); BMI79_14635 (Peptide ABC transporter permease); BMI79_14640 (Peptide ABC transporter ATP-binding protein); BMI79_14645 (Peptide ABC transporter ATP-binding protein)
Oligopeptide/dipeptide ABC transporter, C-terminal, and Solute-binding protein family 5, conserved site: BMI79_02345 (Oligopeptide ABC transporter ATP-binding protein OppF); BMI79_02350 (Oligopeptide ABC transporter ATP-binding protein OppD); BMI79_02355 (Peptide ABC transporter permease); oppB (Oligopeptide transporter permease); BMI79_02365 (Oligopeptide ABC transporter substrate-binding protein OppA)
Oligopeptide/dipeptide ABC transporter, C-terminal, and Peptide transmembrane transporter activity: BMI79_01075 (Peptide ABC transporter ATP-binding protein); BMI79_01080 (Peptide ABC transporter ATP-binding protein); BMI79_01085 (Antimicrobial peptide ABC transporter permease SapC); BMI79_01090 (Antimicrobial peptide ABC transporter permease SapB); BMI79_01095 (Peptide ABC transporter substrate-binding protein SapA); BMI79_14165 (Dipeptide ABC transporter ATP-binding protein); dppD (Dipeptide ABC transporter ATP-binding protein DppD); BMI79_14175 (Dipeptide ABC transporter permease DppC); BMI79_14180 (Peptide ABC transporter permease); BMI79_14205 (ABC transporter substrate-binding protein); BMI79_14460 (ABC transporter substrate-binding protein); BMI79_21470 (ABC transporter substrate-binding protein); BMI79_21475 (Dipeptide ABC transporter permease DppB); BMI79_21480 (Dipeptide ABC transporter permease DppC); BMI79_21485 (Dipeptide ABC transporter ATP-binding protein); BMI79_21490 (Dipeptide ABC transporter ATP-binding protein)
Oligopeptide/dipeptide ABC transporter, C-terminal, and Peptide transmembrane transporter activity: BMI79_14165 (Dipeptide ABC transporter ATP-binding protein); dppD (Dipeptide ABC transporter ATP-binding protein DppD); BMI79_14175 (Dipeptide ABC transporter permease DppC); BMI79_14180 (Peptide ABC transporter permease); BMI79_14205 (ABC transporter substrate-binding protein); BMI79_14460 (ABC transporter substrate-binding protein); BMI79_21470 (ABC transporter substrate-binding protein); BMI79_21475 (Dipeptide ABC transporter permease DppB); BMI79_21480 (Dipeptide ABC transporter permease DppC); BMI79_21485 (Dipeptide ABC transporter ATP-binding protein); BMI79_21490 (Dipeptide ABC transporter ATP-binding protein)
Oligopeptide transmembrane transporter activity, and Solute-binding protein family 5, conserved site: BMI79_21470 (ABC transporter substrate-binding protein); BMI79_21475 (Dipeptide ABC transporter permease DppB); BMI79_21480 (Dipeptide ABC transporter permease DppC); BMI79_21485 (Dipeptide ABC transporter ATP-binding protein); BMI79_21490 (Dipeptide ABC transporter ATP-binding protein)
Oligopeptide/dipeptide ABC transporter, C-terminal, and ABC transporter type 1, GsiC-like, N-terminal domain: BMI79_14165 (Dipeptide ABC transporter ATP-binding protein); dppD (Dipeptide ABC transporter ATP-binding protein DppD); BMI79_14175 (Dipeptide ABC transporter permease DppC); BMI79_14180 (Peptide ABC transporter permease); BMI79_14205 (ABC transporter substrate-binding protein)
Mixed, incl. Putrescine transmembrane transporter activity, and Solute-binding protein family 5, conserved site: BMI79_01075 (Peptide ABC transporter ATP-binding protein); BMI79_01080 (Peptide ABC transporter ATP-binding protein); BMI79_01085 (Antimicrobial peptide ABC transporter permease SapC); BMI79_01090 (Antimicrobial peptide ABC transporter permease SapB); BMI79_01095 (Peptide ABC transporter substrate-binding protein SapA)
Oligopeptide/dipeptide transporter, C-terminal region, and ABC transporter type 1, GsiC-like, N-terminal domain: BMI79_18980 (Diguanylate cyclase); BMI79_18985 (Peptide ABC transporter); BMI79_18990 (ABC transporter substrate-binding protein); BMI79_18995 (Oligopeptide ABC transporter ATP-binding protein); dppD-2 (Dipeptide ABC transporter ATP-binding protein DppD)
Mixed, incl. Asparaginase, and Creatinine amidohydrolase: BMI79_14160 (Beta-aspartyl-peptidase); BMI79_14185 (Short-chain dehydrogenase); BMI79_14190 (Uncharacterized protein); BMI79_14195 (Creatininase); BMI79_14200 (Metal-dependent carboxypeptidase)
Mixed, incl. LOG family, and 5-deoxynucleotidase activity: ppnP (Pyrimidine/purine nucleoside phosphorylase); BMI79_07730 (5'-deoxynucleotidase BMI79_07730); hslO (33 kDa chaperonin); BMI79_16070 (Heat shock protein 15); BMI79_16075 (GMP/IMP nucleotidase); BMI79_18500 (LOG family protein)
Amino acid transport, and Amino acid ABC transporter, permease protein, 3-TM domain: BMI79_01655 (Diaminobutyrate--2-oxoglutarate transaminase); BMI79_01660 (Cupin); BMI79_01670 (DAO domain-containing protein); BMI79_01675 (Peripla_BP_6 domain-containing protein); BMI79_01680 (Uncharacterized protein); BMI79_01685 (Uncharacterized protein); artP (Arginine transporter ATP-binding subunit); BMI79_04305 (Amino acid ABC transporter permease); BMI79_04310 (Amino acid ABC transporter permease); BMI79_04315 (Glutamate/aspartate ABC transporter substrate-binding protein); BMI79_04835 (ABC transporter ATP-binding protein); BMI79_05055 (ABC transporter substrate-binding protein); glnQ (Glutamine ABC transporter ATP-binding protein); BMI79_05450 (Glutamine ABC transporter permease GlnP); BMI79_05455 (Glutamine ABC transporter substrate-binding protein GlnH); BMI79_05740 (ABC transporter substrate-binding protein); BMI79_05745 (ABC transporter); BMI79_05750 (Polar amino acid ABC transporter permease); BMI79_06370 (L-cystine ABC transporter ATP-binding protein YecC); BMI79_06375 (Amino acid ABC transporter permease); BMI79_06380 (Cystine ABC transporter substrate-binding protein); BMI79_07875 (Histidine/lysine/arginine/ornithine ABC transporter ATP-binding protei); BMI79_07935 (Amino acid ABC transporter permease); BMI79_07940 (Amino acid ABC transporter permease); BMI79_07945 (Histidine ABC transporter substrate-binding protein HisJ); BMI79_08410 (ArtI protein); BMI79_08420 (Aminotransferase); BMI79_08425 (Uncharacterized protein); BMI79_11245 (Arginine ABC transporter ATP-binding protein ArtP); BMI79_11250 (Arginine ABC transporter substrate-binding protein); BMI79_11255 (Arginine transporter permease subunit ArtQ); artM (Arginine transporter permease subunit ArtM); BMI79_11265 (Arginine ABC transporter substrate-binding protein); BMI79_12055 (Basic amino acid ABC transporter substrate-binding protein); BMI79_12060 (Amino acid ABC transporter permease); BMI79_12065 (Polar amino acid ABC transporter ATP-binding protein); BMI79_12605 (Branched-chain amino acid ABC transporter substrate-binding protein); BMI79_12610 (Branched-chain amino acid ABC transporter permease); BMI79_12615 (Branched-chain amino acid ABC transporter permease); BMI79_12620 (ABC transporter ATP-binding protein); livF (Branched-chain amino acid ABC transporter ATP-binding protein); BMI79_17910 (Leucine ABC transporter subunit substrate-binding protein LivK); BMI79_17915 (Branched-chain amino acid ABC transporter permease LivH); BMI79_17920 (High-affinity branched-chain amino acid ABC transporter permease LivM); BMI79_17925 (High-affinity branched-chain amino acid ABC transporter ATP-binding pr); livF-2 (High-affinity branched-chain amino acid transport ATP-binding protein); BMI79_19210 (ABC transporter permease); BMI79_19215 (Amino acid ABC transporter permease); BMI79_19220 (Amino acid ABC transporter substrate-binding protein)
Amino acid ABC transporter, permease protein, 3-TM domain, and Ligand-gated channel activity: artP (Arginine transporter ATP-binding subunit); BMI79_04305 (Amino acid ABC transporter permease); BMI79_04310 (Amino acid ABC transporter permease); BMI79_04315 (Glutamate/aspartate ABC transporter substrate-binding protein); BMI79_05055 (ABC transporter substrate-binding protein); glnQ (Glutamine ABC transporter ATP-binding protein); BMI79_05450 (Glutamine ABC transporter permease GlnP); BMI79_05455 (Glutamine ABC transporter substrate-binding protein GlnH); BMI79_05740 (ABC transporter substrate-binding protein); BMI79_05745 (ABC transporter); BMI79_05750 (Polar amino acid ABC transporter permease); BMI79_06370 (L-cystine ABC transporter ATP-binding protein YecC); BMI79_06375 (Amino acid ABC transporter permease); BMI79_06380 (Cystine ABC transporter substrate-binding protein); BMI79_07875 (Histidine/lysine/arginine/ornithine ABC transporter ATP-binding protei); BMI79_07935 (Amino acid ABC transporter permease); BMI79_07940 (Amino acid ABC transporter permease); BMI79_07945 (Histidine ABC transporter substrate-binding protein HisJ); BMI79_11245 (Arginine ABC transporter ATP-binding protein ArtP); BMI79_11250 (Arginine ABC transporter substrate-binding protein); BMI79_11255 (Arginine transporter permease subunit ArtQ); artM (Arginine transporter permease subunit ArtM); BMI79_11265 (Arginine ABC transporter substrate-binding protein); BMI79_12055 (Basic amino acid ABC transporter substrate-binding protein); BMI79_12060 (Amino acid ABC transporter permease); BMI79_12065 (Polar amino acid ABC transporter ATP-binding protein); BMI79_19210 (ABC transporter permease); BMI79_19215 (Amino acid ABC transporter permease); BMI79_19220 (Amino acid ABC transporter substrate-binding protein)
ABC transporter membrane protein permease protein ArtM/GltK/GlnP/TcyL/YhdX-like, and Solute-binding protein family 3, conserved site: artP (Arginine transporter ATP-binding subunit); BMI79_04305 (Amino acid ABC transporter permease); BMI79_04310 (Amino acid ABC transporter permease); BMI79_04315 (Glutamate/aspartate ABC transporter substrate-binding protein); BMI79_05055 (ABC transporter substrate-binding protein); glnQ (Glutamine ABC transporter ATP-binding protein); BMI79_05450 (Glutamine ABC transporter permease GlnP); BMI79_05455 (Glutamine ABC transporter substrate-binding protein GlnH); BMI79_06370 (L-cystine ABC transporter ATP-binding protein YecC); BMI79_06375 (Amino acid ABC transporter permease); BMI79_06380 (Cystine ABC transporter substrate-binding protein); BMI79_19210 (ABC transporter permease); BMI79_19215 (Amino acid ABC transporter permease); BMI79_19220 (Amino acid ABC transporter substrate-binding protein)
ABC transporter membrane protein permease protein ArtM/GltK/GlnP/TcyL/YhdX-like, and Solute-binding protein family 3, conserved site: BMI79_06370 (L-cystine ABC transporter ATP-binding protein YecC); BMI79_06375 (Amino acid ABC transporter permease); BMI79_06380 (Cystine ABC transporter substrate-binding protein); BMI79_19210 (ABC transporter permease); BMI79_19215 (Amino acid ABC transporter permease); BMI79_19220 (Amino acid ABC transporter substrate-binding protein)
ABC transporter membrane protein permease protein ArtM/GltK/GlnP/TcyL/YhdX-like, and Bacterial periplasmic substrate-binding proteins: artP (Arginine transporter ATP-binding subunit); BMI79_04305 (Amino acid ABC transporter permease); BMI79_04310 (Amino acid ABC transporter permease); BMI79_04315 (Glutamate/aspartate ABC transporter substrate-binding protein); BMI79_05055 (ABC transporter substrate-binding protein)
Amino acid ABC transporter, permease protein, 3-TM domain, and Specific amino acids and opine-binding periplasmic protein, ABC transporter: BMI79_05740 (ABC transporter substrate-binding protein); BMI79_05745 (ABC transporter); BMI79_05750 (Polar amino acid ABC transporter permease); BMI79_07875 (Histidine/lysine/arginine/ornithine ABC transporter ATP-binding protei); BMI79_07935 (Amino acid ABC transporter permease); BMI79_07940 (Amino acid ABC transporter permease); BMI79_07945 (Histidine ABC transporter substrate-binding protein HisJ); BMI79_11245 (Arginine ABC transporter ATP-binding protein ArtP); BMI79_11250 (Arginine ABC transporter substrate-binding protein); BMI79_11255 (Arginine transporter permease subunit ArtQ); artM (Arginine transporter permease subunit ArtM); BMI79_11265 (Arginine ABC transporter substrate-binding protein)
Amino acid ABC transporter, permease protein, 3-TM domain, and Specific amino acids and opine-binding periplasmic protein, ABC transporter: BMI79_05740 (ABC transporter substrate-binding protein); BMI79_05745 (ABC transporter); BMI79_05750 (Polar amino acid ABC transporter permease); BMI79_07875 (Histidine/lysine/arginine/ornithine ABC transporter ATP-binding protei); BMI79_07935 (Amino acid ABC transporter permease); BMI79_07940 (Amino acid ABC transporter permease); BMI79_07945 (Histidine ABC transporter substrate-binding protein HisJ)
Specific amino acids and opine-binding periplasmic protein, ABC transporter, and Amino acid ABC transporter, permease protein, 3-TM domain: BMI79_11245 (Arginine ABC transporter ATP-binding protein ArtP); BMI79_11250 (Arginine ABC transporter substrate-binding protein); BMI79_11255 (Arginine transporter permease subunit ArtQ); artM (Arginine transporter permease subunit ArtM); BMI79_11265 (Arginine ABC transporter substrate-binding protein)
Mixed, incl. Branched-chain amino acid transport, and Leucine-binding protein domain: BMI79_01655 (Diaminobutyrate--2-oxoglutarate transaminase); BMI79_01660 (Cupin); BMI79_01670 (DAO domain-containing protein); BMI79_01675 (Peripla_BP_6 domain-containing protein); BMI79_01680 (Uncharacterized protein); BMI79_01685 (Uncharacterized protein); BMI79_04835 (ABC transporter ATP-binding protein); BMI79_12605 (Branched-chain amino acid ABC transporter substrate-binding protein); BMI79_12610 (Branched-chain amino acid ABC transporter permease); BMI79_12615 (Branched-chain amino acid ABC transporter permease); BMI79_12620 (ABC transporter ATP-binding protein); livF (Branched-chain amino acid ABC transporter ATP-binding protein); BMI79_17910 (Leucine ABC transporter subunit substrate-binding protein LivK); BMI79_17915 (Branched-chain amino acid ABC transporter permease LivH); BMI79_17920 (High-affinity branched-chain amino acid ABC transporter permease LivM); BMI79_17925 (High-affinity branched-chain amino acid ABC transporter ATP-binding pr); livF-2 (High-affinity branched-chain amino acid transport ATP-binding protein)
Branched-chain amino acid transport, and Leucine binding: BMI79_12605 (Branched-chain amino acid ABC transporter substrate-binding protein); BMI79_12610 (Branched-chain amino acid ABC transporter permease); BMI79_12615 (Branched-chain amino acid ABC transporter permease); BMI79_12620 (ABC transporter ATP-binding protein); livF (Branched-chain amino acid ABC transporter ATP-binding protein); BMI79_17910 (Leucine ABC transporter subunit substrate-binding protein LivK); BMI79_17915 (Branched-chain amino acid ABC transporter permease LivH); BMI79_17920 (High-affinity branched-chain amino acid ABC transporter permease LivM); BMI79_17925 (High-affinity branched-chain amino acid ABC transporter ATP-binding pr); livF-2 (High-affinity branched-chain amino acid transport ATP-binding protein)
Branched-chain amino acid transport, and Leucine binding: BMI79_12605 (Branched-chain amino acid ABC transporter substrate-binding protein); BMI79_12610 (Branched-chain amino acid ABC transporter permease); BMI79_12615 (Branched-chain amino acid ABC transporter permease); BMI79_12620 (ABC transporter ATP-binding protein); livF (Branched-chain amino acid ABC transporter ATP-binding protein)
Branched-chain amino acid transmembrane transporter activity, and Leucine binding: BMI79_17910 (Leucine ABC transporter subunit substrate-binding protein LivK); BMI79_17915 (Branched-chain amino acid ABC transporter permease LivH); BMI79_17920 (High-affinity branched-chain amino acid ABC transporter permease LivM); BMI79_17925 (High-affinity branched-chain amino acid ABC transporter ATP-binding pr); livF-2 (High-affinity branched-chain amino acid transport ATP-binding protein)
Mixed, incl. 4-aminobutyrate transaminase activity, and Pyridoxal phosphate-dependent decarboxylase: BMI79_01655 (Diaminobutyrate--2-oxoglutarate transaminase); BMI79_01660 (Cupin); BMI79_01670 (DAO domain-containing protein); BMI79_01680 (Uncharacterized protein); BMI79_01685 (Uncharacterized protein)
Mixed, incl. ABC-type transporter activity, and Bacterial extracellular solute-binding protein: BMI79_00055 (Uncharacterized protein); BMI79_00060 (Phosphonate ABC transporter permease); BMI79_00065 (Phosphonate ABC transporter ATP-binding protein); BMI79_00070 (Putative 2-aminoethylphosphonate ABC transporter substrate-binding pro); BMI79_00075 (Phosphonate utilization transcriptional regulator PhnR); phnW (2-aminoethylphosphonate--pyruvate transaminase); BMI79_00085 (Aspartate aminotransferase family protein); phnX (Phosphonoacetaldehyde hydrolase); BMI79_01470 (Iron ABC transporter substrate-binding protein); BMI79_01475 (Iron ABC transporter permease); fbpC (Fe(3+) ions import ATP-binding protein FbpC); BMI79_06880 (Uncharacterized protein); BMI79_06885 (Iron ABC transporter permease); fbpC-2 (Fe(3+) ions import ATP-binding protein FbpC); BMI79_07805 (Sugar ABC transporter substrate-binding protein); BMI79_07810 (Sugar ABC transporter ATP-binding protein); BMI79_07815 (Sugar ABC transporter permease); BMI79_07820 (Sugar ABC transporter permease); malG (Maltose transporter permease); BMI79_08300 (Maltose ABC transporter permease MalF); BMI79_08305 (Maltodextrin-binding protein); malK (Maltose/maltodextrin import ATP-binding protein MalK); lamB (Maltoporin); BMI79_08325 (Maltose regulon protein MalM); BMI79_09690 (Sugar ABC transporter ATP-binding protein); BMI79_09705 (Sugar ABC transporter substrate-binding protein); BMI79_09710 (Sugar ABC transporter permease); BMI79_09715 (Sugar ABC transporter permease); BMI79_09725 (Glycosidase); BMI79_09730 (Uncharacterized protein); BMI79_09735 (Uncharacterized protein); BMI79_09740 (Uncharacterized protein); BMI79_10060 (ABC transporter substrate-binding protein); BMI79_10065 (Sugar ABC transporter permease); BMI79_10070 (Sugar ABC transporter permease); BMI79_10075 (Sugar ABC transporter ATP-binding protein); BMI79_10395 (Sugar ABC transporter ATP-binding protein); BMI79_10400 (Sugar ABC transporter permease); BMI79_10405 (Sugar ABC transporter permease); BMI79_10410 (Sugar ABC transporter substrate-binding protein); BMI79_11275 (Putrescine ABC transporter permease PotI); BMI79_11280 (Putrescine ABC transporter permease PotH); potG (Spermidine/putrescine import ATP-binding protein PotA); BMI79_11290 (Putrescine-binding periplasmic protein); BMI79_12555 (Thiamine ABC transporter substrate binding subunit); thiP (Thiamine/thiamine pyrophosphate ABC transporter permease ThiP); thiQ (Thiamine import ATP-binding protein ThiQ); BMI79_13505 (Spermidine/putrescine ABC transporter substrate-binding protein); BMI79_13510 (Polyamine ABC transporter ATP-binding protein); BMI79_13515 (Spermidine/putrescine ABC transporter permease); BMI79_13520 (Spermidine/putrescine ABC transporter permease); malT (HTH-type transcriptional regulator MalT); BMI79_17940 (Sn-glycerol-3-phosphate ABC transporter substrate-binding protein); BMI79_17945 (Glycerol-3-phosphate transporter permease); ugpE (Sn-glycerol-3-phosphate transport system permease protein UgpE); ugpC (Sn-glycerol-3-phosphate import ATP-binding protein UgpC); BMI79_17960 (Glycerophosphodiester phosphodiesterase)
Mixed, incl. Maltose transmembrane transporter activity, and Bacterial extracellular solute-binding protein: BMI79_07805 (Sugar ABC transporter substrate-binding protein); BMI79_07810 (Sugar ABC transporter ATP-binding protein); BMI79_07815 (Sugar ABC transporter permease); BMI79_07820 (Sugar ABC transporter permease); malG (Maltose transporter permease); BMI79_08300 (Maltose ABC transporter permease MalF); BMI79_08305 (Maltodextrin-binding protein); malK (Maltose/maltodextrin import ATP-binding protein MalK); lamB (Maltoporin); BMI79_08325 (Maltose regulon protein MalM); BMI79_09690 (Sugar ABC transporter ATP-binding protein); BMI79_09705 (Sugar ABC transporter substrate-binding protein); BMI79_09710 (Sugar ABC transporter permease); BMI79_09715 (Sugar ABC transporter permease); BMI79_10060 (ABC transporter substrate-binding protein); BMI79_10065 (Sugar ABC transporter permease); BMI79_10070 (Sugar ABC transporter permease); BMI79_10075 (Sugar ABC transporter ATP-binding protein); BMI79_10395 (Sugar ABC transporter ATP-binding protein); BMI79_10400 (Sugar ABC transporter permease); BMI79_10405 (Sugar ABC transporter permease); BMI79_10410 (Sugar ABC transporter substrate-binding protein); malT (HTH-type transcriptional regulator MalT); BMI79_17940 (Sn-glycerol-3-phosphate ABC transporter substrate-binding protein); BMI79_17945 (Glycerol-3-phosphate transporter permease); ugpE (Sn-glycerol-3-phosphate transport system permease protein UgpE); ugpC (Sn-glycerol-3-phosphate import ATP-binding protein UgpC); BMI79_17960 (Glycerophosphodiester phosphodiesterase)
Mixed, incl. ABC-type maltose transporter activity, and Bacterial extracellular solute-binding protein: BMI79_07805 (Sugar ABC transporter substrate-binding protein); BMI79_07810 (Sugar ABC transporter ATP-binding protein); BMI79_07815 (Sugar ABC transporter permease); BMI79_07820 (Sugar ABC transporter permease); BMI79_09690 (Sugar ABC transporter ATP-binding protein); BMI79_09705 (Sugar ABC transporter substrate-binding protein); BMI79_09710 (Sugar ABC transporter permease); BMI79_09715 (Sugar ABC transporter permease); BMI79_10060 (ABC transporter substrate-binding protein); BMI79_10065 (Sugar ABC transporter permease); BMI79_10070 (Sugar ABC transporter permease); BMI79_10075 (Sugar ABC transporter ATP-binding protein); BMI79_10395 (Sugar ABC transporter ATP-binding protein); BMI79_10400 (Sugar ABC transporter permease); BMI79_10405 (Sugar ABC transporter permease); BMI79_10410 (Sugar ABC transporter substrate-binding protein); BMI79_17940 (Sn-glycerol-3-phosphate ABC transporter substrate-binding protein); BMI79_17945 (Glycerol-3-phosphate transporter permease); ugpE (Sn-glycerol-3-phosphate transport system permease protein UgpE); ugpC (Sn-glycerol-3-phosphate import ATP-binding protein UgpC); BMI79_17960 (Glycerophosphodiester phosphodiesterase)
Mixed, incl. ABC-type maltose transporter activity, and Bacterial extracellular solute-binding protein: BMI79_07805 (Sugar ABC transporter substrate-binding protein); BMI79_07810 (Sugar ABC transporter ATP-binding protein); BMI79_07815 (Sugar ABC transporter permease); BMI79_07820 (Sugar ABC transporter permease); BMI79_09690 (Sugar ABC transporter ATP-binding protein); BMI79_09705 (Sugar ABC transporter substrate-binding protein); BMI79_09710 (Sugar ABC transporter permease); BMI79_09715 (Sugar ABC transporter permease); BMI79_10060 (ABC transporter substrate-binding protein); BMI79_10065 (Sugar ABC transporter permease); BMI79_10070 (Sugar ABC transporter permease); BMI79_10075 (Sugar ABC transporter ATP-binding protein); BMI79_10395 (Sugar ABC transporter ATP-binding protein); BMI79_10400 (Sugar ABC transporter permease); BMI79_10405 (Sugar ABC transporter permease); BMI79_10410 (Sugar ABC transporter substrate-binding protein)
